Organism: Grus americana. Proteins placed by automatic annotation (unreviewed entries).

Member: succinate-semialdehyde dehydrogenase (NAD(+)) (EC 1.2.1.24); succinate-semialdehyde dehydrogenase [NAD(P)(+)] (EC 1.2.1.16). Genes: Aldh5a1 (GRUAME_R02643, A0A850TMV4)
  succinate semialdehyde + NAD(+) + H2O = succinate + NADH + 2 H(+) [RHEA:13217]

Pathway: 4-aminobutanoate degradation (amino-acid degradation) in Grus americana.
